MapMan bin: External stimuli response > light > UV-A/blue light > PLP-mediated photoperception > photoreceptor (PLP)
Species: Digitaria exilis
Database: MapMan bin assignment (PLAZA 5.0)
Identifier: 26.1.2.4.1
Parent bin: External stimuli response > light > UV-A/blue light > PLP-mediated photoperception

Genes assigned to this bin (2):
- Dexi5A01G0003650
- Dexi5B01G0003690
